Slirp
Organism: Mus musculus (translated from human by orthology)
Identifier: Q9D8T7
Protein name: SRA stem-loop-interacting RNA-binding protein, mitochondrial

Regulation collected from pathway and interaction resources:
- Binding partners, no direction known: Lrpprc [HINT, IntAct; PMID 22045337, 26496610, 33961781]; Ndufab1 [HINT, HuRI, IntAct; PMID 28892042, 32296183]; Wtap [HINT, HuRI, IntAct; PMID 29507755, 32296183]